YL32 (AGStecher/OMM12-Resource): acrylate degradation
Organism: Enterocloster clostridioformis
4 reactions and 1 gene.

reaction | equation | compartment | EC | gene rule | PMID
3-Oxopropanoate:NAD+ oxidoreductase (decarboxylating, CoA-acetylating) | NAD + CoA + 3-Oxopropanoate → CO2 + NADH + Acetyl-CoA | cytosol | 1.2.1.18 | - | -
3-Oxopropanoate:NADP+ oxidoreductase (decarboxylating, CoA-acetylating) | NADP + CoA + 3-Oxopropanoate → CO2 + NADPH + Acetyl-CoA | cytosol | 1.2.1.18 | - | -
3-oxopropanoate:NADP+ oxidoreductase (CoA-malonylating) | NADP + CoA + 3-Oxopropanoate ⇌ H+ + NADPH + Malonyl-CoA | cytosol | 1.2.1.18 | - | -
3-Hydroxypropionyl-CoA hydro-lyase | 3-Hydroxypropanoyl-CoA ⇌ H2O + Acrylyl-CoA | cytosol | 4.2.1.116 | QQR01419_1 | -